Organism: Sakesphorus luctuosus. Proteins placed by automatic annotation (unreviewed entries).

Sub-pathway: 7,8-dihydroneopterin triphosphate from GTP
Step 1 of 1: GTP cyclohydrolase I (EC 3.5.4.16). Genes: Gch1 (SAKLUC_R13038, A0A7K8YL78)
  GTP + H2O = 7,8-dihydroneopterin 3'-triphosphate + formate + H(+) [RHEA:17473]

Pathway: 7,8-dihydroneopterin triphosphate biosynthesis (cofactor biosynthesis) in Sakesphorus luctuosus.
